Pathway: Purine metabolism - Microbacterium plantarum
KEGG pathway mpln00230
Organism: Microbacterium plantarum (Prokaryotes > Bacteria > Actinomycetota > Microbacterium)
The steps and any description are KEGG's general ones. This genome's genes are matched to them by orthology.
Only part of this genome's gene assignments is listed here.
Class: Metabolism > Nucleotide metabolism

[De novo purine biosynthesis, PRPP + glutamine => IMP (module M00048, complete in this genome)]
(1) 5-Phospho-alpha-D-ribose 1-diphosphate + L-Glutamine => 5-Phosphoribosylamine. 5-Phosphoribosylamine + Diphosphate + L-Glutamate <=> L-Glutamine + 5-Phospho-alpha-D-ribose 1-diphosphate + H2O (R01072, EC 2.4.2.14). Catalysed by amidophosphoribosyltransferase: purF (VC184_00965).
(2) 5-Phosphoribosylamine => 5'-Phosphoribosylglycinamide. ATP + 5-Phosphoribosylamine + Glycine <=> ADP + Orthophosphate + 5'-Phosphoribosylglycinamide (R04144, EC 6.3.4.13). Catalysed by phosphoribosylamine---glycine ligase: purD (VC184_00900).
(3) 5'-Phosphoribosylglycinamide => 5'-Phosphoribosyl-N-formylglycinamide. 10-Formyltetrahydrofolate + 5'-Phosphoribosylglycinamide <=> Tetrahydrofolate + 5'-Phosphoribosyl-N-formylglycinamide (R04325, EC 2.1.2.2). Catalysed by phosphoribosylglycinamide formyltransferase 1: purN (VC184_12740).
(4) 5'-Phosphoribosyl-N-formylglycinamide => 2-(Formamido)-N1-(5'-phosphoribosyl)acetamidine. ATP + 5'-Phosphoribosyl-N-formylglycinamide + L-Glutamine + H2O <=> ADP + Orthophosphate + 2-(Formamido)-N1-(5'-phosphoribosyl)acetamidine + L-Glutamate (R04463, EC 6.3.5.3). Catalysed by phosphoribosylformylglycinamidine synthase subunit PurS: purS (VC184_00845); phosphoribosylformylglycinamidine synthase subunit PurQ / glutaminase: purQ (VC184_00840); phosphoribosylformylglycinamidine synthase subunit PurL: purL (VC184_00680).
(5) 2-(Formamido)-N1-(5'-phosphoribosyl)acetamidine => Aminoimidazole ribotide. ATP + 2-(Formamido)-N1-(5'-phosphoribosyl)acetamidine <=> ADP + Orthophosphate + Aminoimidazole ribotide (R04208, EC 6.3.3.1). Catalysed by phosphoribosylformylglycinamidine cyclo-ligase: purM (VC184_00960).
(6) Aminoimidazole ribotide => 5-Carboxyamino-1-(5-phospho-D-ribosyl)imidazole. Reaction R07404.
(7) 5-Carboxyamino-1-(5-phospho-D-ribosyl)imidazole <=> 1-(5-Phospho-D-ribosyl)-5-amino-4-imidazolecarboxylate (R07405, EC 5.4.99.18). Catalysed by 5-(carboxyamino)imidazole ribonucleotide mutase: purE (VC184_12205).
(8) 1-(5-Phospho-D-ribosyl)-5-amino-4-imidazolecarboxylate <=> 1-(5'-Phosphoribosyl)-5-amino-4-(N-succinocarboxamide)-imidazole. Reaction R04591.
(9) 1-(5'-Phosphoribosyl)-5-amino-4-(N-succinocarboxamide)-imidazole <=> 1-(5'-Phosphoribosyl)-5-amino-4-imidazolecarboxamide. 1-(5'-Phosphoribosyl)-5-amino-4-(N-succinocarboxamide)-imidazole <=> Fumarate + 1-(5'-Phosphoribosyl)-5-amino-4-imidazolecarboxamide (R04559, EC 4.3.2.2). Catalysed by adenylosuccinate lyase: purB (VC184_15880).
(10) 1-(5'-Phosphoribosyl)-5-amino-4-imidazolecarboxamide => 1-(5'-Phosphoribosyl)-5-formamido-4-imidazolecarboxamide. 10-Formyltetrahydrofolate + 1-(5'-Phosphoribosyl)-5-amino-4-imidazolecarboxamide <=> Tetrahydrofolate + 1-(5'-Phosphoribosyl)-5-formamido-4-imidazolecarboxamide (R04560, EC 2.1.2.3). Catalysed by phosphoribosylaminoimidazolecarboxamide formyltransferase / IMP cyclohydrolase: purH (VC184_12735).
(11) 1-(5'-Phosphoribosyl)-5-formamido-4-imidazolecarboxamide <=> IMP. IMP + H2O <=> 1-(5'-Phosphoribosyl)-5-formamido-4-imidazolecarboxamide (R01127, EC 3.5.4.10). Catalysed by phosphoribosylaminoimidazolecarboxamide formyltransferase / IMP cyclohydrolase: purH.

[Deoxyribonucleotide biosynthesis, ADP/GDP/CDP/UDP => dATP/dGTP/dCTP/dUTP (module M00053, complete in this genome)]
(1) ADP => dADP. dADP + Thioredoxin disulfide + H2O <=> Thioredoxin + ADP (R02017, EC 1.17.4.1). Catalysed by ribonucleoside-diphosphate reductase alpha chain: nrdE (VC184_09525); ribonucleoside-diphosphate reductase beta chain: nrdF (VC184_09520).
(2) dADP <=> dATP. ATP + dADP <=> ADP + dATP (R01137, EC 2.7.4.6). Catalysed by nucleoside-diphosphate kinase: ndk (VC184_07560).
(3) New starting compound: GDP => dGDP. dGDP + Thioredoxin disulfide + H2O <=> GDP + Thioredoxin (R02019, EC 1.17.4.1). Catalysed by ribonucleoside-diphosphate reductase alpha chain: nrdE; ribonucleoside-diphosphate reductase beta chain: nrdF.
(4) dGDP <=> dGTP. ATP + dGDP <=> ADP + dGTP (R01857, EC 2.7.4.6). Catalysed by nucleoside-diphosphate kinase: ndk.
(5) New starting compound: CDP => dCDP. dCDP + Thioredoxin disulfide + H2O <=> Thioredoxin + CDP (R02024, EC 1.17.4.1). Catalysed by ribonucleoside-diphosphate reductase alpha chain: nrdE; ribonucleoside-diphosphate reductase beta chain: nrdF.
(6) dCDP => dCTP. ATP + dCDP <=> ADP + dCTP (R02326, EC 2.7.4.6). Catalysed by nucleoside-diphosphate kinase: ndk.
(7) New starting compound: UDP => dUDP. dUDP + Thioredoxin disulfide + H2O <=> Thioredoxin + UDP (R02018, EC 1.17.4.1). Catalysed by ribonucleoside-diphosphate reductase alpha chain: nrdE; ribonucleoside-diphosphate reductase beta chain: nrdF.
(8) dUDP => dUTP. ATP + dUDP <=> ADP + dUTP (R02331, EC 2.7.4.6). Catalysed by nucleoside-diphosphate kinase: ndk.

[Adenine ribonucleotide biosynthesis, IMP => ADP,ATP (module M00049, complete in this genome)]
(1) IMP => N6-(1,2-Dicarboxyethyl)-AMP. GTP + IMP + L-Aspartate <=> GDP + Orthophosphate + N6-(1,2-Dicarboxyethyl)-AMP (R01135, EC 6.3.4.4). Catalysed by adenylosuccinate synthase: VC184_00630.
(2) N6-(1,2-Dicarboxyethyl)-AMP => AMP. N6-(1,2-Dicarboxyethyl)-AMP <=> Fumarate + AMP (R01083, EC 4.3.2.2). Catalysed by adenylosuccinate lyase: purB.
(3) AMP <=> ADP. Reaction R00127 or R00333.
(4) ADP <=> ATP. ATP + NDP <=> ADP + Nucleoside triphosphate (R00331, EC 2.7.4.6). Catalysed by nucleoside-diphosphate kinase: ndk.

[Adenine ribonucleotide degradation, AMP => Urate (module M00958, partly present)]
(1) AMP => IMP. Reaction R00181.
(2) IMP => Inosine. IMP + H2O <=> Inosine + Orthophosphate (R01126, EC 3.1.3.5). Catalysed by 5'-nucleotidase: VC184_01925.
(3) From the substrate of step 1: AMP => Adenosine. AMP + H2O <=> Adenosine + Orthophosphate (R00183, EC 3.1.3.5). Catalysed by 5'-nucleotidase: VC184_01925.
(4) Adenosine => Inosine. Adenosine + H2O <=> Inosine + Ammonia (R01560, EC 3.5.4.4). Catalysed by adenosine deaminase: VC184_12335.
(5) Inosine <=> Hypoxanthine. Inosine + Orthophosphate <=> Hypoxanthine + alpha-D-Ribose 1-phosphate (R01863, EC 2.4.2.1). Catalysed by purine-nucleoside phosphorylase: VC184_12275.
(6) Hypoxanthine => Xanthine. Reaction R01768 or R01769.
(7) Xanthine => Urate. Reaction R02103 or R02107.

[Guanine ribonucleotide biosynthesis, IMP => GDP,GTP (module M00050, partly present)]
(1) IMP => Xanthosine 5'-phosphate. Reaction R01130.
(2) Xanthosine 5'-phosphate => GMP. Reaction R01230 or R01231.
(3) GMP <=> GDP. ATP + GMP <=> ADP + GDP (R00332, EC 2.7.4.8). Catalysed by guanylate kinase: gmk (VC184_08095).
(4) GDP <=> GTP. ATP + GDP <=> ADP + GTP (R00330, EC 2.7.4.6). Catalysed by nucleoside-diphosphate kinase: ndk.

[Guanine ribonucleotide degradation, GMP => Urate (module M00959, partly present)]
(1) GMP => Guanosine. GMP + H2O <=> Guanosine + Orthophosphate (R01227, EC 3.1.3.5). Catalysed by 5'-nucleotidase: VC184_01925.
(2) Guanosine <=> Guanine. Guanosine + Orthophosphate <=> Guanine + alpha-D-Ribose 1-phosphate (R02147, EC 2.4.2.1). Catalysed by purine-nucleoside phosphorylase: VC184_12275.
(3) Guanine => Xanthine. Reaction R01676.
(4) Xanthine => Urate. Reaction R02103 or R02107.

[Further reactions]
* Hypoxanthine => IMP. IMP + Diphosphate <=> Hypoxanthine + 5-Phospho-alpha-D-ribose 1-diphosphate (R01132, EC 2.4.2.8). Catalysed by hypoxanthine phosphoribosyltransferase: hpt (VC184_01480).
* Adenine <=> Deoxyadenosine. Deoxyadenosine + Orthophosphate <=> Adenine + 2-Deoxy-D-ribose 1-phosphate (R02557, EC 2.4.2.1). Catalysed by purine-nucleoside phosphorylase: VC184_12275.
* dAMP <=> Deoxyadenosine. dAMP + H2O <=> Deoxyadenosine + Orthophosphate (R02088, EC 3.1.3.5). Catalysed by 5'-nucleotidase: VC184_01925.
* Deoxyadenosine => Deoxyinosine. Deoxyadenosine + H2O <=> Deoxyinosine + Ammonia (R02556, EC 3.5.4.4). Catalysed by adenosine deaminase: VC184_12335.
* Deoxyinosine <=> Hypoxanthine. Deoxyinosine + Orthophosphate <=> Hypoxanthine + 2-Deoxy-D-ribose 1-phosphate (R02748, EC 2.4.2.1). Catalysed by purine-nucleoside phosphorylase: VC184_12275.
* Adenosine <=> Adenine. Adenosine + Orthophosphate <=> Adenine + alpha-D-Ribose 1-phosphate (R01561, EC 2.4.2.1). Catalysed by purine-nucleoside phosphorylase: VC184_12275.
* Xanthine => Xanthosine 5'-phosphate. Xanthosine 5'-phosphate + Diphosphate <=> Xanthine + 5-Phospho-alpha-D-ribose 1-diphosphate (R02142, EC 2.4.2.8). Catalysed by hypoxanthine phosphoribosyltransferase: hpt.
* Xanthosine 5'-phosphate => Xanthosine. Xanthosine 5'-phosphate + H2O <=> Xanthosine + Orthophosphate (R02719, EC 3.1.3.5). Catalysed by 5'-nucleotidase: VC184_01925.
* Xanthosine <=> Xanthine. Xanthosine + Orthophosphate <=> Xanthine + alpha-D-Ribose 1-phosphate (R02297, EC 2.4.2.1). Catalysed by purine-nucleoside phosphorylase: VC184_12275.
* 3',5'-Cyclic AMP => AMP. 3',5'-Cyclic AMP + H2O <=> AMP (R00191, EC 3.1.4.53). Catalysed by 3',5'-cyclic-AMP phosphodiesterase: VC184_04570.
* Guanine => GMP. GMP + Diphosphate <=> Guanine + 5-Phospho-alpha-D-ribose 1-diphosphate (R01229, EC 2.4.2.8). Catalysed by hypoxanthine phosphoribosyltransferase: hpt.
* dGTP => dGMP. dGTP + H2O <=> dGMP + Diphosphate (R01855, EC 3.6.1.-). Catalysed by XTP/dITP diphosphohydrolase: rdgB (VC184_06520).
* dGMP <=> Deoxyguanosine. dGMP + H2O <=> Deoxyguanosine + Orthophosphate (R01968, EC 3.1.3.5). Catalysed by 5'-nucleotidase: VC184_01925.
* dGMP <=> dGDP. ATP + dGMP <=> ADP + dGDP (R02090, EC 2.7.4.8). Catalysed by guanylate kinase: gmk.
* N6-Succino-2-amino-2'-deoxyadenylate => dZMP. N6-Succino-2-amino-2'-deoxyadenylate <=> dZMP + Fumarate (R12851, EC 4.3.2.2). Catalysed by adenylosuccinate lyase: purB.
* dZMP => dZDP. dZMP + ATP <=> dZDP + ADP (R12852, EC 2.7.4.8). Catalysed by guanylate kinase: gmk.
* dZDP => dZTP. dZDP + ATP <=> dZTP + ADP (R12853, EC 2.7.4.6). Catalysed by nucleoside-diphosphate kinase: ndk.
* Deoxyguanosine <=> Guanine. Deoxyguanosine + Orthophosphate <=> Guanine + 2-Deoxy-D-ribose 1-phosphate (R01969, EC 2.4.2.1). Catalysed by purine-nucleoside phosphorylase: VC184_12275.
* IDP <=> ITP. ATP + IDP <=> ADP + ITP (R00722, EC 2.7.4.6). Catalysed by nucleoside-diphosphate kinase: ndk.
* ITP => IMP. ITP + H2O <=> IMP + Diphosphate (R00720, EC 3.6.1.66). Catalysed by XTP/dITP diphosphohydrolase: rdgB.
* ADP-ribose => D-Ribose 5-phosphate. ADP-ribose + H2O <=> AMP + D-Ribose 5-phosphate (R01054, EC 3.6.1.13, 3.6.1.-). Catalysed by ADP-ribose diphosphatase: VC184_04750.
* alpha-D-Ribose 1-phosphate <=> D-Ribose 5-phosphate (R01057, EC 5.4.2.2). Catalysed by phosphoglucomutase: pgm (VC184_02755).
* XTP => Xanthosine 5'-phosphate. XTP + H2O <=> Xanthosine 5'-phosphate + Diphosphate (R02720, EC 3.6.1.66). Catalysed by XTP/dITP diphosphohydrolase: rdgB.
* dIDP <=> dITP. ATP + dIDP <=> ADP + dITP (R03530, EC 2.7.4.6). Catalysed by nucleoside-diphosphate kinase: ndk.
* dITP => 2'-Deoxyinosine 5'-phosphate. dITP + H2O <=> 2'-Deoxyinosine 5'-phosphate + Diphosphate (R03531, EC 3.6.1.66). Catalysed by XTP/dITP diphosphohydrolase: rdgB.

[Modules complete in this genome]
* De novo purine biosynthesis, PRPP + glutamine => IMP (M00048)
* Adenine ribonucleotide biosynthesis, IMP => ADP,ATP (M00049)
* Deoxyribonucleotide biosynthesis, ADP/GDP/CDP/UDP => dATP/dGTP/dCTP/dUTP (M00053)
